Organism: Mariprofundus micogutta. Proteins placed by automatic annotation (unreviewed entries).

Sub-pathway: thiamine phosphate from 4-amino-2-methyl-5-diphosphomethylpyrimidine and 4-methyl-5-(2-phosphoethyl)-thiazole
Step 1 of 1: thiamine phosphate synthase (EC 2.5.1.3). Genes: thiE (MMIC_P2335, A0A1L8CQZ7)
  2-(2-carboxy-4-methylthiazol-5-yl)ethyl phosphate + 4-amino-2-methyl-5-(diphosphooxymethyl)pyrimidine + 2 H(+) = thiamine phosphate + CO2 + diphosphate [RHEA:47848]
  2-[(2R,5Z)-2-carboxy-4-methylthiazol-5(2H)-ylidene]ethyl phosphate + 4-amino-2-methyl-5-(diphosphooxymethyl)pyrimidine + 2 H(+) = thiamine phosphate + CO2 + diphosphate [RHEA:47844]
  4-methyl-5-(2-phosphooxyethyl)-thiazole + 4-amino-2-methyl-5-(diphosphooxymethyl)pyrimidine + H(+) = thiamine phosphate + diphosphate [RHEA:22328]

Sub-pathway: thiamine diphosphate from thiamine phosphate
Step 1 of 1: thiamine-phosphate kinase (EC 2.7.4.16). Genes: thiL (MMIC_P1278, A0A1L8CN39)
  thiamine phosphate + ATP = thiamine diphosphate + ADP [RHEA:15913]

Not placed at a step:
Member: tRNA uracil 4-sulfurtransferase (EC 2.8.1.4). Genes: thiI (MMIC_P1760, A0A1L8CPD3)
  [ThiI sulfur-carrier protein]-S-sulfanyl-L-cysteine + a uridine in tRNA + 2 reduced [2Fe-2S]-[ferredoxin] + ATP + H(+) = [ThiI sulfur-carrier protein]-L-cysteine + a 4-thiouridine in tRNA + 2 oxidized [2Fe-2S]-[ferredoxin] + AMP + diphosphate [RHEA:24176]
  [ThiS sulfur-carrier protein]-C-terminal Gly-Gly-AMP + S-sulfanyl-L-cysteinyl-[cysteine desulfurase] + AH2 = [ThiS sulfur-carrier protein]-C-terminal-Gly-aminoethanethioate + L-cysteinyl-[cysteine desulfurase] + A + AMP + 2 H(+) [RHEA:43340]
Member: phosphomethylpyrimidine synthase (EC 4.1.99.17). Genes: thiC (MMIC_P1960, A0A1L8CPY1)
  5-amino-1-(5-phospho-beta-D-ribosyl)imidazole + S-adenosyl-L-methionine = 4-amino-2-methyl-5-(phosphooxymethyl)pyrimidine + CO + 5'-deoxyadenosine + formate + L-methionine + 3 H(+) [RHEA:24840]
Member: thiazole synthase (EC 2.8.1.10). Genes: thiG (MMIC_P2139, A0A1L8CQR5)
  [ThiS sulfur-carrier protein]-C-terminal-Gly-aminoethanethioate + 2-iminoacetate + 1-deoxy-D-xylulose 5-phosphate = [ThiS sulfur-carrier protein]-C-terminal Gly-Gly + 2-[(2R,5Z)-2-carboxy-4-methylthiazol-5(2H)-ylidene]ethyl phosphate + 2 H2O + H(+) [RHEA:26297]
Other members. Genes: MMIC_P2090 (A0A1L8CQB5), MMIC_P2336 (A0A1L8CR03)

Pathway: thiamine diphosphate biosynthesis (cofactor biosynthesis) in Mariprofundus micogutta.
